Glycolysis in Gottfriedia acidiceleris LH14

Genome GCF_023115465.1 (Bacilli); 12 of 18 orthologous groups present.

- Pgi, Glucose-6-phosphate isomerase (COG0166; EC 5.3.1.9): MY490_RS19250 (WP_248267104.1, 450 aa)
- OxdD, Oxalate decarboxylase/archaeal phosphoglucose isomerase (COG2140; EC 5.3.1.9): MY490_RS08540 (WP_114343061.1, 179 aa), MY490_RS08780 (WP_248268860.1, 208 aa)
- PfkA, 6-phosphofructokinase, ATP- or PPi-dependent (COG0205; EC 2.7.1.11;EC 2.7.1.90): MY490_RS04535 (WP_069034601.1, 319 aa)
- RbsK, 6-phosphofructokinase, ribokinase family (COG0524; EC 2.7.1.11): MY490_RS01360 (WP_248267672.1, 260 aa), MY490_RS01470 (WP_248269297.1, 287 aa), MY490_RS06805 (WP_248268550.1, 336 aa), MY490_RS14235 (WP_248266317.1, 317 aa)
- Fba, Fructose bisphosphate aldolase, class II (COG0191; EC 4.1.2.13): MY490_RS21350 (WP_069033722.1, 284 aa), MY490_RS21795 (WP_248267507.1, 283 aa)
- TpiA, Triosephosphate isomerase (COG0149; EC 5.3.1.1): MY490_RS20065 (WP_248267226.1, 251 aa)
- GapA, Glyceraldehyde-3-phosphate dehydrogenase (COG0057; EC 1.2.1.12): MY490_RS04620 (WP_248268188.1, 339 aa), MY490_RS20075 (WP_248267228.1, 335 aa)
- Pgk, 3-phosphoglycerate kinase (COG0126; EC 2.7.2.3): MY490_RS20070 (WP_248267227.1, 393 aa)
- GpmA, Phosphoglycerate mutase, BPG-dependent (COG0588; EC 5.4.2.11): MY490_RS11650 (WP_248265867.1, 264 aa)
- GpmI, Phosphoglycerate mutase, BPG-independent (COG0696; EC 5.4.2.12): MY490_RS20060 (WP_248267225.1, 510 aa)
- Eno, Enolase (COG0148; EC 4.2.1.11): MY490_RS20055 (WP_248267224.1, 431 aa)
- PykF, Pyruvate kinase (COG0469; EC 2.7.1.40): MY490_RS04540 (WP_248268174.1, 584 aa), MY490_RS11765 (WP_248265890.1, 355 aa)
Not found in this genome: Glk (COG0837), Hxk (COG5026), Pfk2 (COG4809), Fba1 (COG3588), FbaB (COG1830), ApgM (COG3635)
